Caffeine metabolism in Podospora anserina (strain S / ATCC MYA-4624 / DSM 980 / FGSC 10383)
Subsystem of Path2Models BMID000000141072, a genome-scale metabolic model of Podospora anserina (strain S / ATCC MYA-4624 / DSM 980 / FGSC 10383). It holds 6 reactions and 2 genes.
The model assigns no subsystems; reactions are grouped by the KEGG pathway of their KEGG reaction, so a group may be only a fragment of its pathway. Arrows are two-way because the pipeline did not curate directions.

- hydrogen peroxide + 1-methyluric acid <=> 1-methyl-7H-xanthine + H2O + dioxygen in the intracellular. 1-methylxanthine:oxygen oxidoreductase (EC 1.17.3.2), encoded by PODANS_3_6240 [PODANSg6463].
- 2 H2O + 1,3,7-trimethyluric acid + dioxygen <=> CO(2) + hydrogen peroxide + 3,6,8-Trimethylallantoin in the intracellular. R07981 (EC 1.7.3.3), encoded by PODANS_7_11330 [PODANSg5539].
- H2O + dioxygen + theobromine <=> hydrogen peroxide + 3,7-dimethyluric acid in the intracellular. 3,7-dimethylxanthine:oxygen oxidoreductase (EC 1.17.3.2), encoded by PODANS_3_6240 [PODANSg6463].
- H2O + dioxygen + 7-methylxanthine <=> hydrogen peroxide + 7-methylurate in the intracellular. 7-methylxanthine:oxygen oxidoreductase (EC 1.17.3.2), encoded by PODANS_3_6240 [PODANSg6463].
- H2O + dioxygen + 1,7-dimethylxanthine <=> hydrogen peroxide + 1,7-dimethyluric acid in the intracellular. 1,7-dimethylxanthine:oxygen oxidoreductase (EC 1.17.3.2), encoded by PODANS_3_6240 [PODANSg6463].
- 1,7-dimethylxanthine <=> 1,7-dimethyluric acid in the intracellular. R07945 (EC 1.14.14.1), encoded by PODANS_3_6240 [PODANSg6463].